# Phytohormone action > signalling peptides > NCRP (non-cysteine-rich-peptide) category > DVL/ROT-peptide activity > DVL/RTFL-precursor polypeptide

Organism: Zoysia japonica ssp. nagirizaki
Source: MapMan bin assignment (PLAZA 5.0)

Genes assigned to this bin (16):
- Zjn_sc00002.1.g06500.1.am.mk
- Zjn_sc00003.1.g05120.1.am.mk
- Zjn_sc00009.1.g00270.1.am.mk
- Zjn_sc00009.1.g06980.1.am.mk
- Zjn_sc00012.1.g02550.1.sm.mk
- Zjn_sc00012.1.g09900.1.am.mk
- Zjn_sc00016.1.g06220.1.sm.mk
- Zjn_sc00021.1.g00060.1.am.mk
- Zjn_sc00025.1.g00780.1.am.mk
- Zjn_sc00027.1.g02760.1.am.mk
- Zjn_sc00053.1.g01160.1.am.mk
- Zjn_sc00073.1.g00890.1.am.mk
- Zjn_sc00096.1.g00190.1.am.mk
- Zjn_sc00107.1.g01250.1.am.mk
- Zjn_sc00119.1.g00580.1.sm.mk
- Zjn_sc00128.1.g01100.1.am.mk

Identifier: 11.10.1.6.1
Parent bin: Phytohormone action > signalling peptides > NCRP (non-cysteine-rich-peptide) category > DVL/ROT-peptide activity
